Vesicle trafficking > exocytic trafficking > secretory vesicle trafficking > ECHIDNA-YIP trafficking complex > component YIP5
Panicum hallii, MapMan bin assignment (PLAZA 5.0)

Identifier: 22.5.3.2.3
Parent bin: Vesicle trafficking > exocytic trafficking > secretory vesicle trafficking > ECHIDNA-YIP trafficking complex

Genes assigned to this bin (1):
- Pahal.5G248500
